# Taurine and hypotaurine metabolism - Providencia zhijiangensis
KEGG pathway pzj00430
Organism: Providencia zhijiangensis (Prokaryotes > Bacteria > Enterobacteria > Providencia)
Projected from a reference pathway through KEGG orthologs, so not all of it need apply to this organism.
Only part of this genome's gene assignments is listed here.
Class: Metabolism > Metabolism of other amino acids

Phosphate acetyltransferase-acetate kinase pathway, acetyl-CoA => acetate (module M00579, complete in this genome)
(1) Acetyl-CoA <=> Acetyl phosphate. Acetyl-CoA + Orthophosphate <=> CoA + Acetyl phosphate (R00230, EC 2.3.1.8). Catalysed by phosphate acetyltransferase: pta (QS795_010700).
(2) Acetyl phosphate <=> Acetate. ATP + Acetate <=> ADP + Acetyl phosphate (R00315, EC 2.7.2.1). Catalysed by acetate kinase: ackA (QS795_010695).

Modules complete in this genome
* Phosphate acetyltransferase-acetate kinase pathway, acetyl-CoA => acetate (M00579)
